Organism: Deinococcus proteolyticus MRP. Proteins placed by automatic annotation (unreviewed entries).

Sub-pathway: prephenate from chorismate
Step 1 of 1: chorismate mutase (EC 5.4.99.5); prephenate dehydratase (EC 4.2.1.51). Genes: Deipr_0356 (F0RJI5)
  chorismate = prephenate [RHEA:13897]
  prephenate + H(+) = 3-phenylpyruvate + CO2 + H2O [RHEA:21648]

Pathway: prephenate biosynthesis (metabolic intermediate biosynthesis) in Deinococcus proteolyticus MRP.
